A KEGG organism pathway
Organism: Mycobacterium orygis (Prokaryotes > Bacteria > Actinomycetota > Mycobacterium)
Genes are placed on KEGG's reference pathway by orthology. The organism may not use every step.
Only part of this genome's gene assignments is listed here.

Reaction sequence 1:
1. Ammonia => L-Glutamine. ATP + L-Glutamate + Ammonia <=> ADP + Orthophosphate + L-Glutamine (R00253, EC 6.3.1.2). Catalysed by glutamine synthetase: MO_001976, glnA (MO_002324), MO_002326, MO_002990.
2. L-Glutamine => Carbamoyl phosphate. 2 ATP + L-Glutamine + HCO3- + H2O <=> 2 ADP + Orthophosphate + L-Glutamate + Carbamoyl phosphate (R00575, EC 6.3.5.5). Catalysed by carbamoyl-phosphate synthase large subunit: carB (MO_001490); carbamoyl-phosphate synthase small subunit: carA (MO_001489).
3. Carbamoyl phosphate => L-Citrulline. Carbamoyl phosphate + L-Ornithine <=> Orthophosphate + L-Citrulline (R01398, EC 2.1.3.3). Catalysed by ornithine carbamoyltransferase: argF (MO_001757).
4. L-Citrulline => N-(L-Arginino)succinate. ATP + L-Citrulline + L-Aspartate <=> AMP + Diphosphate + N-(L-Arginino)succinate (R01954, EC 6.3.4.5). Catalysed by argininosuccinate synthase: MO_001759.
5. N-(L-Arginino)succinate => L-Arginine. N-(L-Arginino)succinate <=> Fumarate + L-Arginine (R01086, EC 4.3.2.1). Catalysed by argininosuccinate lyase: argH (MO_001760).
6. L-Arginine => CO2 + Ammonia. L-Arginine + 2 H2O <=> L-Ornithine + CO2 + 2 Ammonia (R13308, EC 3.5.3.27). Catalysed by arginine dihydrolase: MO_002438.

Reaction sequence 2:
1. L-Glutamate => N-Acetyl-L-glutamate. Acetyl-CoA + L-Glutamate <=> CoA + N-Acetyl-L-glutamate (R00259, EC 2.3.1.1). Catalysed by amino-acid N-acetyltransferase: MO_002871; glutamate N-acetyltransferase / amino-acid N-acetyltransferase: argJ (MO_001754); N-acetylglutamate synthase: MO_000453.
2. N-Acetyl-L-glutamate => N-Acetyl-L-glutamate 5-phosphate. ATP + N-Acetyl-L-glutamate <=> ADP + N-Acetyl-L-glutamate 5-phosphate (R02649, EC 2.7.2.8). Catalysed by acetylglutamate kinase: argB (MO_001755).
3. N-Acetyl-L-glutamate 5-phosphate => N-Acetyl-L-glutamate 5-semialdehyde. N-Acetyl-L-glutamate 5-semialdehyde + Orthophosphate + NADP+ <=> N-Acetyl-L-glutamate 5-phosphate + NADPH + H+ (R03443, EC 1.2.1.38). Catalysed by N-acetyl-gamma-glutamyl-phosphate reductase: argC (MO_001753).
4. N-Acetyl-L-glutamate 5-semialdehyde => N-Acetylornithine. N-Acetylornithine + 2-Oxoglutarate <=> N-Acetyl-L-glutamate 5-semialdehyde + L-Glutamate (R02283, EC 2.6.1.11). Catalysed by acetylornithine/N-succinyldiaminopimelate aminotransferase: MO_001756.
5. N-Acetylornithine <=> L-Ornithine. N-Acetylornithine + L-Glutamate <=> L-Ornithine + N-Acetyl-L-glutamate (R02282, EC 2.3.1.35). Catalysed by glutamate N-acetyltransferase / amino-acid N-acetyltransferase: argJ.

Further reactions:
  L-Glutamate <=> Ammonia. L-Glutamate + NAD+ + H2O <=> 2-Oxoglutarate + Ammonia + NADH + H+ (R00243, EC 1.4.1.2). Catalysed by glutamate dehydrogenase: MO_002600.
  L-Arginine <=> L-Citrulline. L-Arginine + H2O <=> L-Citrulline + Ammonia (R00552, EC 3.5.3.6). Catalysed by arginine deiminase: arcA (MO_001076).
  L-Glutamine => Ammonia. L-Glutamine + H2O <=> L-Glutamate + Ammonia (R00256, EC 3.5.1.2, 6.3.5.5). Catalysed by carbamoyl-phosphate synthase large subunit: carB; carbamoyl-phosphate synthase small subunit: carA; phosphoribosylformylglycinamidine synthase subunit PurQ / glutaminase: purQ (MO_000844).
  Urea => Ammonia + HCO3-. Urea + 2 H2O <=> HCO3- + 2 Ammonia (R13420, EC 3.5.1.5). Catalysed by urease subunit alpha: MO_001947; urease subunit beta: MO_001946; urease subunit gamma: MO_001945.
  2-Oxoglutarate => L-Glutamate. L-Alanine + 2-Oxoglutarate <=> Pyruvate + L-Glutamate (R00258, EC 2.6.1.2). Catalysed by alanine-synthesizing transaminase: MO_000357.

The pathway described above: Arginine biosynthesis - Mycobacterium orygis
KEGG pathway mory00220
Class: Metabolism > Amino acid metabolism

Modules complete in this genome:
  Ornithine biosynthesis, glutamate => ornithine (M00028)
  Arginine biosynthesis, ornithine => arginine (M00844)
  Ornithine-ammonia cycle (M00978)
